One subsystem of EMBL GEMs Anaerobacillus alkalilacustris DSM 18345, a genome-scale metabolic model of Anaerobacillus alkalilacustris DSM 18345: 4 reactions and 2 genes.
The model file names no subsystems; reactions are grouped by the subsystem or pathway that their identifiers have in BiGG, VMH, KEGG or MetaCyc, so a group may be only a fragment of its pathway.

- Alpha-D-Galactose 1-phosphate + H+ + UTP ⇌ Diphosphate + UDPgalactose in the cytosol. Galactose 1 phosphate uridylyltransferase (EC 2.7.7.64), encoded by WP_071307768.1.
- H2O + Raffinose → D-Galactose + Sucrose in the cytosol. Raffinose galactohydrolase (EC 3.2.1.22), encoded by WP_071307770.1.
- H2O + Tryptophanyl-beta-D-glucuronide → D-Glucuronate + H+ + L-Tryptophan in the cytosol. Beta-glucuronidase (tryptophanyl), no gene assigned.
- L-Tryptophan + UDP-D-glucuronate ⇌ UDP + Tryptophanyl-beta-D-glucuronide in the cytosol. Glucuronosyltransferase (tryptophanyl), no gene assigned.

Genes: WP_071307768.1, WP_071307770.1

Subsystem: Galactose metabolism